# integrin mediated signaling pathway

Organism: Chlorocebus sabaeus
Source: Rat Genome Database Pathway Ontology annotations
Evidence codes: ISO sequence orthology

Integrins signal bi-directionally across the plasma membrane and provide an example of mechanotransduction. Inside-out signaling modulates their interaction with ligands to regulate cell adhesion and ECM organization. Ligand binding initiates and shapes many signaling events and links to the cytoskeleton. Via protein clustering and ECM organization integrins synergize with and/or modulate various growth factor pathways. Integrin signaling regulates multiple processes including gene expression, cell proliferation, differentiation and survival.

Genes annotated directly (50):
- APBB1IP (amyloid beta A4 precursor protein-binding family B member 1-interacting protein): ISO PMID:18363565
- FABP3 (fatty acid binding protein 3): ISO PMID:23719537
- FBLIM1 (filamin binding LIM protein 1): ISO PMID:23860236
- FERMT1 (FERM domain containing kindlin 1): ISO PMID:23860236
- FERMT2 (FERM domain containing kindlin 2): ISO PMID:23860236
- FERMT3 (FERM domain containing kindlin 3): ISO PMID:23860236
- FLNA (filamin A): ISO PMID:23719537
- FLNB (filamin B): ISO PMID:23719537
- FLNC (filamin C): ISO PMID:23719537
- ILK (integrin linked kinase): ISO PMID:12629168; ISO PMID:16493410
- ILKAP (ILK associated serine/threonine phosphatase): ISO PMID:16493410
- ITGA1 (integrin subunit alpha 1): ISO PMID:17543136
- ITGA10 (integrin subunit alpha 10): ISO PMID:12297042
- ITGA11 (integrin subunit alpha 11): ISO PMID:12297042
- ITGA2 (integrin subunit alpha 2): ISO PMID:12941079; ISO PMID:17543136
- ITGA2B (integrin subunit alpha 2b): ISO PMID:17543136
- ITGA3 (integrin subunit alpha 3): ISO PMID:12297042
- ITGA4 (integrin subunit alpha 4): ISO PMID:11782963; ISO PMID:17543136
- ITGA5 (integrin subunit alpha 5): ISO PMID:12821041; ISO PMID:17543136
- ITGA6 (integrin subunit alpha 6): ISO PMID:12297042
- ITGA7 (integrin subunit alpha 7): ISO PMID:1315319; ISO PMID:17543136
- ITGA8 (integrin subunit alpha 8): ISO PMID:17543136; ISO PMID:9054500
- ITGA9 (integrin subunit alpha 9): ISO PMID:12297042
- ITGAD (integrin subunit alpha D): ISO PMID:12297042
- ITGAE (integrin subunit alpha E): ISO PMID:17543136; ISO PMID:9394838
- ITGAL (integrin subunit alpha L): ISO PMID:17543136
- ITGAM (integrin subunit alpha M): ISO PMID:17543136; ISO PMID:34630381
- ITGAV (integrin subunit alpha V): ISO PMID:12297042; ISO PMID:12639933
- ITGAX (integrin subunit alpha X): ISO PMID:17543136
- ITGB1 (integrin subunit beta 1): ISO PMID:12639933; ISO PMID:17543136
- ITGB1BP1 (integrin subunit beta 1 binding protein 1): ISO PMID:23719537; ISO PMID:23860236
- ITGB2 (integrin subunit beta 2): ISO PMID:12297042
- ITGB3 (integrin subunit beta 3): ISO PMID:12639933; ISO PMID:17543136
- ITGB4 (integrin subunit beta 4): ISO PMID:17543136; ISO PMID:8026337
- ITGB5 (integrin subunit beta 5): ISO PMID:17543136
- ITGB6 (integrin subunit beta 6): ISO PMID:17543136
- ITGB7 (integrin subunit beta 7): ISO PMID:17543136; ISO PMID:9233649
- ITGB8 (integrin subunit beta 8): ISO PMID:12297042
- KRIT1 (KRIT1 ankyrin repeat containing): ISO PMID:23719537
- LIMS1 (LIM zinc finger domain containing 1): ISO PMID:16493410
- LIMS2 (LIM zinc finger domain containing 2): ISO PMID:16493410
- NCK2 (NCK adaptor protein 2): ISO PMID:16493410
- PARVA (parvin alpha): ISO PMID:16493410
- PARVB (parvin beta): ISO PMID:16493410
- PARVG (parvin gamma): ISO PMID:16493410
- PTK2 (protein tyrosine kinase 2): ISO PMID:15108811
- PXN (paxillin): ISO PMID:16493410
- SHARPIN (SHANK associated RH domain interactor): ISO PMID:23719537; ISO PMID:23860236
- TLN1 (talin 1): ISO PMID:18363565
- TLN2 (talin 2): ISO PMID:23860236

Identifier: PW:0000286
Parent terms: is a cell adhesion signaling pathway; is a mechanotransduction pathway
Child terms with annotated genes: altered integrin mediated signaling pathway (6)
